Organism: Lotus japonicus
Source: MapMan bin assignment (PLAZA 5.0)

Subgroup 1 (1):
Lj3g0017390

MapMan bin: Protein homeostasis > ubiquitin-proteasome system > ubiquitin-fold protein conjugation > HUB conjugation
Identifier: 19.2.2.4
Parent bin: Protein homeostasis > ubiquitin-proteasome system > ubiquitin-fold protein conjugation
Child terms with annotated genes: Protein homeostasis > ubiquitin-proteasome system > ubiquitin-fold protein conjugation > HUB conjugation > ubiquitin-fold protein (HUB) (1)
